Tetrahydrofolate biosynthesis in Alcanivorax sediminis

Class: Cofactor biosynthesis. Proteins placed by automatic annotation (unreviewed entries).

Sub-pathway: 2-amino-4-hydroxy-6-hydroxymethyl-7,8-dihydropteridine diphosphate from 7,8-dihydroneopterin triphosphate
Step 3 of 4: dihydroneopterin aldolase (EC 4.1.2.25); 7,8-dihydroneopterin epimerase (EC 5.1.99.8). Genes: folB (GFN93_07125, A0A6N7LRI8)
  7,8-dihydroneopterin = 6-hydroxymethyl-7,8-dihydropterin + glycolaldehyde [RHEA:10540]
  7,8-dihydroneopterin = 7,8-dihydromonapterin [RHEA:45328]

Sub-pathway: 7,8-dihydrofolate from 2-amino-4-hydroxy-6-hydroxymethyl-7,8-dihydropteridine diphosphate and 4-aminobenzoate
Step 2 of 2: tetrahydrofolate synthase (EC 6.3.2.17); dihydrofolate synthase (EC 6.3.2.12). Genes: GFN93_11180 (A0A6N7LX64)
  (6S)-5,6,7,8-tetrahydrofolyl-(gamma-L-Glu)(n) + L-glutamate + ATP = (6S)-5,6,7,8-tetrahydrofolyl-(gamma-L-Glu)(n+1) + ADP + phosphate + H(+) [RHEA:10580]
  7,8-dihydropteroate + L-glutamate + ATP = 7,8-dihydrofolate + ADP + phosphate + H(+) [RHEA:23584]
  (6R)-5,10-methylenetetrahydrofolyl-(gamma-L-Glu)(n) + L-glutamate + ATP = (6R)-5,10-methylenetetrahydrofolyl-(gamma-L-Glu)(n+1) + ADP + phosphate + H(+) [RHEA:51912]
  10-formyltetrahydrofolyl-(gamma-L-Glu)(n) + L-glutamate + ATP = 10-formyltetrahydrofolyl-(gamma-L-Glu)(n+1) + ADP + phosphate + H(+) [RHEA:51904]

Sub-pathway: 5,6,7,8-tetrahydrofolate from 7,8-dihydrofolate
Step 1 of 1: dihydrofolate reductase (EC 1.5.1.3). Genes: GFN93_05315 (A0A6N7LQM6)
  (6S)-5,6,7,8-tetrahydrofolate + NADP(+) = 7,8-dihydrofolate + NADPH + H(+) [RHEA:15009]

Not placed at a step:
Other members. Genes: folK (GFN93_00145, A0A6N7LNL4), folK (GFN93_07130, A0A6N7LRJ0)
